1,6-anhydro-N-acetylmuramate degradation in Legionella fallonii LLAP-10

Class: Amino-sugar metabolism. Proteins placed by automatic annotation (unreviewed entries).

Member: anhydro-N-acetylmuramic acid kinase (EC 2.7.1.170). Genes: anmK (LFA_1332, A0A098G2S7)
  1,6-anhydro-N-acetyl-beta-muramate + ATP + H2O = N-acetyl-D-muramate 6-phosphate + ADP + H(+) [RHEA:24952]
